Glyoxylate and dicarboxylate metabolism in unclassified Parabacteroides (metagenomic species pangenome msp_0528)
Subsystem of Gut microbiome atlas model msp_0528, a genome-scale metabolic model of unclassified Parabacteroides (metagenomic species pangenome msp_0528). It holds 11 reactions.
The model file names no subsystems; reactions are grouped by the subsystem or pathway that their identifiers have in BiGG, VMH, KEGG or MetaCyc, so a group may be only a fragment of its pathway.

1. hydrogen-peroxide:hydrogen-peroxide oxidoreductase, EC 1.11.1.6
   2 H2O2 -> 2 H2O + O2  (cytosol)

2. 4-Hydroxy-2-oxoglutarate glyoxylate-lyase, EC 4.1.3.16, 4.1.1.3, 4.1.2.14
   4-Hydroxy-2-oxoglutarate -> Pyruvate + Glyoxalate  (cytosol)

3. Glycolate:NADP+ oxidoreductase, EC 1.1.1.79, 1.1.1.26
   NADPH + Glyoxalate + H+ -> NADP + Glycolate  (cytosol)

4. (S)-2-Hydroxy-acid:oxygen 2-oxidoreductase, EC 1.1.3.15
   O2 + Glycolate -> H2O2 + Glyoxalate  (cytosol)

5. Glycolate:NAD+ oxidoreductase, EC 1.1.1.26, 1.1.1.29
   NADH + Glyoxalate + H+ -> NAD + Glycolate  (cytosol)

6. Formate:NAD+ oxidoreductase, EC 1.2.1.2
   NAD + Formate -> NADH + CO2  (cytosol)

7. glycine synthase, EC 2.1.2.10
   NAD + Glycine + Tetrahydrofolate <-> NADH + CO2 + NH3 + 5-10-Methylenetetrahydrofolate  (cytosol)

8. glycolaldehyde:NAD+ oxidoreductase, EC 1.2.1.21
   H2O + NAD + Glycolaldehyde -> NADH + 2 H+ + Glycolate  (cytosol)

9. 2-Phosphoglycolate phosphohydrolase, EC 3.1.3.18
   H2O + 2-Phosphoglycolate -> Phosphate + H+ + Glycolate  (cytosol)

10. Hydroxypyruvate ketol-isomerase, EC 5.3.1.22
   Hydroxypyruvate <-> Tartronate semialdehyde  (cytosol)

11. L-Glutamate:ferredoxin oxidoreductase (transaminating), EC 1.4.7.1
   2-Oxoglutarate + L-Glutamine + 2 H+ + 2 Reducedferredoxin -> 2 L-Glutamate + 2 Oxidizedferredoxin  (cytosol)